Organism: Mus musculus (translated from human by orthology)
Evidence: text mining, prediction, high-throughput screens or automatic expansion of pathway diagrams; not curated as such by hand

Text-mined or predicted regulation:
1. E2f4 (Transcription factor E2F4) regulates transcription of [this gene product] [HTRIdb, PAZAR, DoRothEA confidence D; PMID 17531812]
2. Transcription factors without a cited paper, each regulates transcription of [this gene product]: Cebpa, E2f1, Egr1, Ets1, Foxp1, Hnf4a, Tfap2c [PAZAR, DoRothEA confidence D]; Ctcf [ENCODE-proximal, PAZAR, DoRothEA confidence D]; Mitf [HOCOMOCO, PAZAR, DoRothEA confidence C]; Rad21, Zeb1 [ENCODE-proximal]

Target: Slc25a51
Identifier: Q5HZI9
Protein name: Mitochondrial nicotinamide adenine dinucleotide transporter SLC25A51